Glutathione biosynthesis in Caenimonas koreensis DSM 17982

Class: Sulfur metabolism. Proteins placed by automatic annotation (unreviewed entries).

Sub-pathway: glutathione from L-cysteine and L-glutamate
Step 1 of 2: glutamate--cysteine ligase (EC 6.3.2.2). Genes: gshA (GHT07_20820, A0A844B4J4)
  L-cysteine + L-glutamate + ATP = gamma-L-glutamyl-L-cysteine + ADP + phosphate + H(+) [RHEA:13285]
Step 2 of 2: glutathione synthase (EC 6.3.2.3). Genes: gshB (GHT07_18350, A0A844AXH4)
  gamma-L-glutamyl-L-cysteine + glycine + ATP = glutathione + ADP + phosphate + H(+) [RHEA:13557]
